# Folate biosynthesis - Alloalcanivorax dieselolei
KEGG pathway adi00790
Organism: Alloalcanivorax dieselolei (Prokaryotes > Bacteria > other Gammaproteobacteria > Alloalcanivorax)
The steps and any description are KEGG's general ones. This genome's genes are matched to them by orthology.
Class: Metabolism > Metabolism of cofactors and vitamins

Tetrahydrofolate biosynthesis, GTP => THF (module M00126, complete in this genome)
1. GTP => Formamidopyrimidine nucleoside triphosphate. GTP + H2O <=> Formamidopyrimidine nucleoside triphosphate (R00428, EC 3.5.4.16). Catalysed by GTP cyclohydrolase IB: B5T_00890.
2. Formamidopyrimidine nucleoside triphosphate => 2,5-Diaminopyrimidine nucleoside triphosphate. Formamidopyrimidine nucleoside triphosphate + H2O <=> 2,5-Diaminopyrimidine nucleoside triphosphate + Formate (R05046, EC 3.5.4.16). Catalysed by GTP cyclohydrolase IB: B5T_00890.
3. 2,5-Diaminopyrimidine nucleoside triphosphate <=> 2,5-Diamino-6-(5'-triphosphoryl-3',4'-trihydroxy-2'-oxopentyl)-amino-4-oxopyrimidine (R05048, EC 3.5.4.16). Catalysed by GTP cyclohydrolase IB: B5T_00890.
4. 2,5-Diamino-6-(5'-triphosphoryl-3',4'-trihydroxy-2'-oxopentyl)-amino-4-oxopyrimidine => 7,8-Dihydroneopterin 3'-triphosphate. 7,8-Dihydroneopterin 3'-triphosphate + H2O <=> 2,5-Diamino-6-(5'-triphosphoryl-3',4'-trihydroxy-2'-oxopentyl)-amino-4-oxopyrimidine (R04639, EC 3.5.4.16). Catalysed by GTP cyclohydrolase IB: B5T_00890.
5. 7,8-Dihydroneopterin 3'-triphosphate => Dihydroneopterin phosphate. Reaction R04638. No gene is listed for this step.
6. Dihydroneopterin phosphate => 7,8-Dihydroneopterin. Reaction R04621. No gene is listed for this step.
- Alternative to steps 5-6: 7,8-Dihydroneopterin 3'-triphosphate => 7,8-Dihydroneopterin. 7,8-Dihydroneopterin 3'-triphosphate + 3 H2O <=> 7,8-Dihydroneopterin + 3 Orthophosphate (R04620, EC 3.1.3.1). Catalysed by alkaline phosphatase: B5T_00783, B5T_00784; alkaline phosphatase D: B5T_00787, B5T_04153.
7. 7,8-Dihydroneopterin => 6-(Hydroxymethyl)-7,8-dihydropterin. 7,8-Dihydroneopterin <=> Glycolaldehyde + 6-(Hydroxymethyl)-7,8-dihydropterin (R03504, EC 4.1.2.25). Catalysed by 7,8-dihydroneopterin aldolase/epimerase/oxygenase: folB (B5T_00967).
8. 6-(Hydroxymethyl)-7,8-dihydropterin => 6-Hydroxymethyl-7,8-dihydropterin diphosphate. ATP + 6-(Hydroxymethyl)-7,8-dihydropterin <=> AMP + 6-Hydroxymethyl-7,8-dihydropterin diphosphate (R03503, EC 2.7.6.3). Catalysed by 2-amino-4-hydroxy-6-hydroxymethyldihydropteridine diphosphokinase: folK (B5T_00968), B5T_03843.
9. From the product of step 7: 6-(Hydroxymethyl)-7,8-dihydropterin => Dihydropteroate. 6-(Hydroxymethyl)-7,8-dihydropterin + 4-Aminobenzoate <=> Dihydropteroate + H2O (R03066, EC 2.5.1.15). Catalysed by dihydropteroate synthase: folP (B5T_03864).
10. From the product of step 8: 6-Hydroxymethyl-7,8-dihydropterin diphosphate => Dihydropteroate. 6-Hydroxymethyl-7,8-dihydropterin diphosphate + 4-Aminobenzoate <=> Diphosphate + Dihydropteroate (R03067, EC 2.5.1.15). Catalysed by dihydropteroate synthase: folP.
11. Dihydropteroate => Dihydrofolate. ATP + Dihydropteroate + L-Glutamate <=> ADP + Orthophosphate + Dihydrofolate (R02237, EC 6.3.2.12, 6.3.2.17). Catalysed by dihydrofolate synthase / folylpolyglutamate synthase: folC (B5T_02630).
12. Dihydrofolate <=> Tetrahydrofolate. Tetrahydrofolate + NAD+ <=> Dihydrofolate + NADH + H+ (R00936, EC 1.5.1.3). Catalysed by dihydrofolate reductase: folA (B5T_00469). Alternatively: Tetrahydrofolate + NADP+ <=> Dihydrofolate + NADPH + H+ (R00939, EC 1.5.1.3). Catalysed by dihydrofolate reductase: folA.

PreQ1 biosynthesis, GTP => 7-Aminomethyl-7-deazaguanine (module M00988, partly present)
1. GTP => Formamidopyrimidine nucleoside triphosphate. Reaction R00428 (B5T_00890), as in step 1 of module M00126.
2. Formamidopyrimidine nucleoside triphosphate => 2,5-Diaminopyrimidine nucleoside triphosphate. Reaction R05046 (B5T_00890), as in step 2 of module M00126.
3. 2,5-Diaminopyrimidine nucleoside triphosphate => 2,5-Diamino-6-(5'-triphosphoryl-3',4'-trihydroxy-2'-oxopentyl)-amino-4-oxopyrimidine. Reaction R05048 (B5T_00890), as in step 3 of module M00126.
4. 2,5-Diamino-6-(5'-triphosphoryl-3',4'-trihydroxy-2'-oxopentyl)-amino-4-oxopyrimidine => 7,8-Dihydroneopterin 3'-triphosphate. Reaction R04639 (B5T_00890), as in step 4 of module M00126.
5. 7,8-Dihydroneopterin 3'-triphosphate => 6-Carboxy-5,6,7,8-tetrahydropterin. Reaction R09959. No gene is listed for this step.
6. 6-Carboxy-5,6,7,8-tetrahydropterin => 7-Carboxy-7-carbaguanine. 6-Carboxy-5,6,7,8-tetrahydropterin <=> 7-Carboxy-7-carbaguanine + Ammonia (R10002, EC 4.3.99.3). Catalysed by 7-carboxy-7-deazaguanine synthase: B5T_03223.
7. 7-Carboxy-7-carbaguanine => 7-Cyano-7-carbaguanine. 2 ATP + Ammonia + 7-Carboxy-7-carbaguanine <=> 2 AMP + 2 Diphosphate + 7-Cyano-7-carbaguanine (R09978, EC 6.3.4.20). Catalysed by 7-cyano-7-deazaguanine synthase: exsB (B5T_03222).
8. 7-Cyano-7-carbaguanine => 7-Aminomethyl-7-carbaguanine. 7-Aminomethyl-7-carbaguanine + 2 NADP+ <=> 7-Cyano-7-carbaguanine + 2 NADPH + 2 H+ (R07605, EC 1.7.1.13). Catalysed by 7-cyano-7-deazaguanine reductase: queF (B5T_01593).

Molybdenum cofactor biosynthesis, GTP => molybdenum cofactor (module M00880, partly present)
1. GTP => (8S)-3',8-Cyclo-7,8-dihydroguanosine 5'-triphosphate. GTP + S-Adenosyl-L-methionine + Reduced acceptor <=> (8S)-3',8-Cyclo-7,8-dihydroguanosine 5'-triphosphate + 5'-Deoxyadenosine + L-Methionine + Acceptor (R09394, EC 4.1.99.22). Catalysed by GTP 3',8-cyclase: moaA (B5T_00604), moaA (B5T_02844).
2. (8S)-3',8-Cyclo-7,8-dihydroguanosine 5'-triphosphate => Precursor Z. (8S)-3',8-Cyclo-7,8-dihydroguanosine 5'-triphosphate + H2O <=> Precursor Z + Diphosphate (R11372, EC 4.6.1.17). Catalysed by cyclic pyranopterin monophosphate synthase: moaC (B5T_00606).
3. Precursor Z => Molybdopterin. Precursor Z + 2 Thiocarboxy-[sulfur-carrier protein] <=> Molybdopterin + 2 Sulfur-carrier protein (R09395, EC 2.8.1.12). Catalysed by molybdopterin synthase catalytic subunit: moaE (B5T_00605), moaE (B5T_02843).
4. Molybdopterin => Adenylated molybdopterin. Reaction R09726. No gene is listed for this step.
5. Adenylated molybdopterin => Molybdoenzyme molybdenum cofactor. Adenylated molybdopterin + Molybdate <=> Molybdoenzyme molybdenum cofactor + AMP + H2O (R09735, EC 2.10.1.1). Catalysed by molybdopterin molybdotransferase: moeA (B5T_00607).

Further reactions
- GTP => 2,5-Diamino-6-(5-phospho-D-ribosylamino)pyrimidin-4(3H)-one. GTP + 4 H2O <=> Formate + 2,5-Diamino-6-(5-phospho-D-ribosylamino)pyrimidin-4(3H)-one + 2 Orthophosphate (R00425, EC 3.5.4.25). Catalysed by 3,4-dihydroxy 2-butanone 4-phosphate synthase / GTP cyclohydrolase II: dhbP (B5T_00861).
- 7,8-Dihydroneopterin => 7,8-Dihydroxanthopterin. 7,8-Dihydroneopterin + Oxygen <=> 7,8-Dihydroxanthopterin + Formate + Glycolaldehyde (R11037, EC 1.13.11.81). Catalysed by 7,8-dihydroneopterin aldolase/epimerase/oxygenase: folB.
- 7,8-Dihydroneopterin <=> 7,8-Dihydromonapterin (R11073, EC 5.1.99.8). Catalysed by 7,8-dihydroneopterin aldolase/epimerase/oxygenase: folB.
- Dihydrofolate <=> Folate. Dihydrofolate + NAD+ <=> Folate + NADH + H+ (R02235, EC 1.5.1.3). Catalysed by dihydrofolate reductase: folA.
- Folate => Tetrahydrofolate. Tetrahydrofolate + 2 NAD+ <=> Folate + 2 NADH + 2 H+ (R00937, EC 1.5.1.3). Catalysed by dihydrofolate reductase: folA.
- Tetrahydrofolate <=> THF-L-glutamate. ATP + Tetrahydrofolate + L-Glutamate <=> ADP + Orthophosphate + THF-L-glutamate (R00942, EC 6.3.2.17). Catalysed by dihydrofolate synthase / folylpolyglutamate synthase: folC.
- Folate => Tetrahydrofolate. Tetrahydrofolate + 2 NADP+ <=> Folate + 2 NADPH + 2 H+ (R00940, EC 1.5.1.3). Catalysed by dihydrofolate reductase: folA.
- Dihydrofolate <=> Folate. Dihydrofolate + NADP+ <=> Folate + NADPH + H+ (R02236, EC 1.5.1.3). Catalysed by dihydrofolate reductase: folA.
- 4a-Hydroxytetrahydrobiopterin => Dihydrobiopterin. 4a-Hydroxytetrahydrobiopterin <=> Dihydrobiopterin + H2O (R04734, EC 4.2.1.96). Catalysed by 4a-hydroxytetrahydrobiopterin dehydratase: phhB (B5T_03962).
- 7,8-Dihydrobiopterin => Tetrahydrobiopterin. Tetrahydrobiopterin + NADP+ <=> 7,8-Dihydrobiopterin + NADPH + H+ (R11765, EC 1.5.1.3, 1.5.1.33). Catalysed by dihydrofolate reductase: folA; pteridine reductase: B5T_00970.
- Molybdoenzyme molybdenum cofactor => Guanylyl molybdenum cofactor. Molybdoenzyme molybdenum cofactor + GTP <=> Guanylyl molybdenum cofactor + Diphosphate (R11581, EC 2.7.7.77). Catalysed by molybdenum cofactor guanylyltransferase: mobA (B5T_00603).
- Chorismate => 4-Amino-4-deoxychorismate. Chorismate + L-Glutamine <=> 4-Amino-4-deoxychorismate + L-Glutamate (R01716, EC 2.6.1.85). Catalysed by para-aminobenzoate synthetase component I: B5T_02365.
- 4-Amino-4-deoxychorismate => 4-Aminobenzoate. 4-Amino-4-deoxychorismate <=> 4-Aminobenzoate + Pyruvate (R05553, EC 4.1.3.38). Catalysed by 4-amino-4-deoxychorismate lyase: pabC (B5T_02728).
- Biopterin => Tetrahydrobiopterin. Tetrahydrobiopterin + 2 NADP+ <=> Biopterin + 2 NADPH + 2 H+ (R01812, EC 1.5.1.33). Catalysed by pteridine reductase: B5T_00970.
- Biopterin => 7,8-Dihydrobiopterin. 7,8-Dihydrobiopterin + NADP+ <=> Biopterin + NADPH + H+ (R12644, EC 1.5.1.33). Catalysed by pteridine reductase: B5T_00970.
- THF-polyglutamate <=> THF-polyglutamate. ATP + THF-polyglutamate(n) + L-Glutamate <=> ADP + Orthophosphate + THF-polyglutamate(n+1) (R04241, EC 6.3.2.17). Catalysed by dihydrofolate synthase / folylpolyglutamate synthase: folC.

Modules complete in this genome
- Tetrahydrofolate biosynthesis, GTP => THF (M00126)
